Organism: Solanum tuberosum
Source: MapMan bin assignment (Mercator4 v7, UniTato)

1 (6):
Soltu.DM.03G000200, Soltu.DM.09G024260, Soltu.DM.09G027140, Soltu.DM.08G025870, Soltu.DM.09G024270, Soltu.DM.08G025840

FAD-dependent oxidase activities (9):
Soltu.DM.01G027080, Soltu.DM.02G020890, Soltu.DM.12G025820, Soltu.DM.07G014310, Soltu.DM.03G016020, Soltu.DM.03G002990, Soltu.DM.05G013880, Soltu.DM.07G011640, Soltu.DM.12G023960

MapMan bin: Amino acid metabolism > polyamine metabolism > polyamine degradation
Identifier: 4.8.6
Parent bin: Amino acid metabolism > polyamine metabolism
Child terms with annotated genes: 4 > 8 > 6 > 1 (6); Amino acid metabolism > polyamine metabolism > polyamine degradation > FAD-dependent polyamine oxidase activities (9)
